L-arabinan degradation in Penicillium nalgiovense

Class: Glycan metabolism. Proteins placed by automatic annotation (unreviewed entries).

Other members. Genes: PENNAL_c0099G04916 (A0A1V6XAK5), PENNAL_c0060G07881 (A0A1V6XR08), PENNAL_c0046G10412 (A0A1V6XZB7), PENNAL_c0036G04200 (A0A1V6Y5B6), PENNAL_c0025G00584 (A0A1V6YCE3), PENNAL_c0011G06372 (A0A1V6YUI1), PENNAL_c0009G09148 (A0A1V6YW31), PENNAL_c0009G06874 (A0A1V6YWN5), PENNAL_c0008G01060 (A0A1V6YXI2), PENNAL_c0002G07465 (A0A1V6Z782)
